Organism: Trifolium pratense
Source: MapMan bin assignment (PLAZA 5.0)

Genes assigned to this bin (1):
- TPR.G3529

MapMan bin: Photosynthesis > photophosphorylation > chlororespiration > NADH dehydrogenase-like (NDH) complex > electron donor-binding subcomplex E > component NdhU
Identifier: 1.1.8.1.5.3
Parent bin: Photosynthesis > photophosphorylation > chlororespiration > NADH dehydrogenase-like (NDH) complex > electron donor-binding subcomplex E
